AGORA2 Porphyromonas gingivalis TDC60: N-glycan degradation
Organism: Porphyromonas gingivalis TDC60
5 reactions and 8 genes.
Reactions are grouped by the subsystem they have in other AGORA2 strains.

- N4-(Acetyl-Beta-D-Glucosaminyl)Asparagine + H2O <=> N-acetyl-D-glucosamine + L-asparagine in the cytoplasm. 1-beta-Aspartyl-N-acetyl-D-glucosaminylamine L-asparaginohydrolase, encoded by WP_013815693.1.
- beta-D-Mannoside + H2O <=> D-Mannose + ROH in the cytoplasm. beta-D-mannoside mannohydrolase, encoded by PGTDC60_RS00145 or WP_052306375.1.
- D-Glucoside + H2O <=> D-glucose + ROH in the cytoplasm. D-Glucoside glucohydrolase (EC 3.2.1.20, 3.2.1.22), encoded by PGTDC60_RS00145 or WP_052306375.1.
- ganglioside GM1 + H2O <=> N-Acetyl-D-galactosaminyl-1,4-beta-N-acetylneuraminyl-2,3-alpha-D- galactosyl-1,4-beta-D-glucosylceramide + D-Galactose in the cytoplasm. D-Galactosyl-N-acetyl-D-galactosaminyl-(N-acetylneuraminyl)-D- galactosyl-D-glucosylceramide galactohydrolase, encoded by PGTDC60_RS07850 or WP_013816393.1 or PGTDC60_RS03585 or WP_043890030.1.
- D-Galactosyl-1,4-beta-D-glucosyl-R + UDP-D-galactose(2-) <=> D-Galactosyl-1,3-beta-D-galactosyl-1,4-beta-D-glucosyl-R + H+ + UDP in the cytoplasm. UDP-alpha-D-galactose:D-galactosyl-(1->4)-beta-D-glucosyl-R 3-beta-galactosyltransferase, encoded by PGTDC60_RS05545.

Genes: WP_013815693.1, PGTDC60_RS00145, WP_052306375.1, PGTDC60_RS07850, WP_013816393.1, PGTDC60_RS03585, WP_043890030.1, PGTDC60_RS05545